Organism: Haploplasma axanthum. Proteins placed by automatic annotation (unreviewed entries).

Other members. Genes: efp (NCTC10138_01071, A0A449BE15)

Pathway: polypeptide chain elongation (protein biosynthesis) in Haploplasma axanthum.
